Organism: Brucella daejeonensis. Proteins placed by automatic annotation (unreviewed entries).

Sub-pathway: D-ribose 5-phosphate from D-ribulose 5-phosphate (non-oxidative stage)
Step 1 of 1: ribose-5-phosphate isomerase (EC 5.3.1.6). Genes: rpiA (FHS76_001729, A0A7W9AWG4)
  aldehydo-D-ribose 5-phosphate = D-ribulose 5-phosphate [RHEA:14657]

Sub-pathway: D-glyceraldehyde 3-phosphate and beta-D-fructose 6-phosphate from D-ribose 5-phosphate and D-xylulose 5-phosphate (non-oxidative stage)
Step 2 of 3: transaldolase (EC 2.2.1.2). Genes: tal (FHS76_002874, A0A7W9AYK9)
  D-sedoheptulose 7-phosphate + D-glyceraldehyde 3-phosphate = D-erythrose 4-phosphate + beta-D-fructose 6-phosphate [RHEA:17053]

Sub-pathway: D-ribulose 5-phosphate from D-glucose 6-phosphate (oxidative stage)
Step 1 of 3: glucose-6-phosphate dehydrogenase (NADP(+)) (EC 1.1.1.49); glucose-6-phosphate dehydrogenase [NAD(P)(+)] (EC 1.1.1.363). Genes: zwf (FHS76_003204, A0A7W9EMD0)
  D-glucose 6-phosphate + NADP(+) = 6-phospho-D-glucono-1,5-lactone + NADPH + H(+) [RHEA:15841]
Step 2 of 3: 6-phosphogluconolactonase (EC 3.1.1.31). Genes: pgl (FHS76_003203, A0A7W9EMC2)
  6-phospho-D-glucono-1,5-lactone + H2O = 6-phospho-D-gluconate + H(+) [RHEA:12556]
Step 3 of 3: phosphogluconate dehydrogenase (NADP(+)-dependent, decarboxylating) (EC 1.1.1.44). Genes: FHS76_003911 (A0A7W9EPN9)
  6-phospho-D-gluconate + NADP(+) = D-ribulose 5-phosphate + CO2 + NADPH [RHEA:10116]

Pathway: pentose phosphate pathway (carbohydrate degradation) in Brucella daejeonensis.
